EMBL GEMs Cellulomonas gilvus ATCC 13127: Vitamins and Cofactor Biosynthesis
Organism: Cellulomonas gilvus ATCC 13127
3 reactions and 3 genes.
The model file names no subsystems; reactions are grouped by the subsystem or pathway that their identifiers have in BiGG, VMH, KEGG or MetaCyc, so a group may be only a fragment of its pathway.

1. Acyl Carrier Protein Synthase, EC 3.6.1.-
   CoA + H2O => 2 H+ + Pantetheine 4'-phosphate + Adenosine 3',5'-bisphosphate  (cytosol)
   Genes: WP_013883513.1

2. 2C-methyl-D-erythritol 2,4 cyclodiphosphate dehydratase
   2-C-methyl-D-erythritol 2,4-cyclodiphosphate + H+ + Ferredoxin (reduced form 4:2) => 1-hydroxy-2-methyl-2-(E)-butenyl 4-diphosphate + H2O + Ferredoxin (oxidized form 4:2)  (cytosol)
   Genes: WP_013884105.1

3. Phosphopantothenate-cysteine ligase, EC 6.3.2.5
   D-4'-Phosphopantothenate + CTP + L-Cysteine => N-((R)-4-Phosphopantothenoyl)-L-cysteine + CDP + H+ + Phosphate  (cytosol)
   Genes: WP_013883801.1

Genes: WP_013883513.1, WP_013884105.1, WP_013883801.1